# Cytoskeleton in muscle cells - Kwoniella botswanensis
KEGG pathway kbo04820
Organism: Kwoniella botswanensis (Eukaryotes > Fungi > Basidiomycetes > Tremellomycetes)
Genes are placed on KEGG's reference pathway by orthology. The organism may not use every step.
Only part of this genome's gene assignments is listed here.
Class: Cellular Processes > Cell motility

Genes:
* L199_003464 (90014448): enolase 1/2/3 [K01689; EC 4.2.1.11]
* L199_008131 (90019115): F-actin-capping protein subunit beta [K10365]
